ORM1: predicted functional interactions
Reactome functional interaction network. Organism: Homo sapiens.

- ORM1 has a predicted functional interaction (classifier score) with ORM2 (0.95).